# ABC transporters - Peribacillus asahii
KEGG pathway pasa02010
Organism: Peribacillus asahii (Prokaryotes > Bacteria > Bacilli > Peribacillus)
Genes are placed on KEGG's reference pathway by orthology. The organism may not use every step.
Class: Environmental Information Processing > Membrane transport

Interactions and regulation (reference wiring, genes placed by orthology):
* Sulfate/Thiosulfate is linked to the complex of cysA + cysW + cysU (relation type not given).
* Orthophosphate is linked to the complex of pstB + pstA + pstC + pstS (relation type not given).
* L-Glutamine is linked to the complex of BAOM_0473 [glnQ] + BAOM_0472 [glnP] + BAOM_0471 [glnH] (relation type not given).
* Orthophosphoric monoester is linked to the complex of phnC + phnE + phnD (relation type not given).
* Teichoic acid is linked to the complex of tagH + tagG (relation type not given).
* Alkanesulfonate is linked to the complex of BAOM_1353 [ssuB] + BAOM_1354 [ssuC] + BAOM_1355 [ssuA] (relation type not given).
* L-Aspartate/L-Glutamate/L-Glutamine is linked to the complex of BAOM_0271 [peb1A] + BAOM_0269 [peb1B]/BAOM_0270 [peb1B] + BAOM_0273 [peb1C] (relation type not given).
* Hemine is linked to the complex of BAOM_5088 [hrtA]/BAOM_4401 [hrtA] + BAOM_4402 [hrtB]/BAOM_5087 [hrtB] (relation type not given).
* Fe3+ is linked to the complex of afuC/BAOM_2052 [afuC] + afuB + afuA (relation type not given).
* Molybdate is linked to the complex of modB + modA (relation type not given).
* L-Cystine is linked to the complex of BAOM_2444 [tcyC] + BAOM_2443 [tcyB] + fliY (relation type not given).
* L-Arginine/L-Lysine/L-Histidine is linked to the complex of BAOM_3638 [artP] + BAOM_3637 [artQ] + BAOM_3636 [artR] (relation type not given).
* Maltose/Maltodextrin is linked to msmX (relation type not given).
* Betaine/Choline/L-Proline is linked to the complex of proV + proW (relation type not given).
* Galactose oligosaccharide/Cyclomaltodextrin/Maltodextrin is linked to msmX (relation type not given).
* L-Valine/L-Leucine/L-Isoleucine is linked to the complex of livF + livG/BAOM_2034 [livG] + livM/BAOM_2037 [livM] + livH + livK (relation type not given).
* Melibiose/Raffinose/Isomaltotriose is linked to msmX (relation type not given).
* Mannitol/D-Sorbitol is linked to msmX (relation type not given).
* D-Methionine is linked to the complex of metN + metI + metQ (relation type not given).
* Sucrose/Maltose/alpha,alpha-Trehalose is linked to msmX (relation type not given).
* Nickel(2+) is linked to the complex of nikE + nikD + nikC + nikB + nikA (relation type not given).
* Cellobiose is linked to msmX (relation type not given).
* alpha-1,5-L-Arabinobiose/alpha-1,5-L-Arabinotriose/alpha-1,5-L-Arabinotetraose is linked to msmX (relation type not given).
* Chitobiose is linked to msmX (relation type not given).
* Coelichelin/Fe-enterobactin is linked to the complex of BAOM_5082 [fagD] + BAOM_5083 [fepD] + BAOM_5085 [fepC] + BAOM_5084 [fepG] (relation type not given).
* D-Glucose/D-Mannose is linked to msmX (relation type not given).
* Adenosine/Inosine/Uridine is linked to the complex of bmpA + BAOM_1727 [nupC] + BAOM_1725 [nupA] + BAOM_1726 [nupB] (relation type not given).
* Zinc cation is linked to the complex of znuC + znuB + znuA/BAOM_4215 [znuA] (relation type not given).
* Zinc cation/Manganese/Fe2+ is linked to the complex of troB + troD + troC + troA (relation type not given).
* AI-2/D-Ribose/D-Xylose is linked to the complex of rbsA + rbsC + rbsB (relation type not given).
* Cobalt ion is linked to the complex of cbiQ + cbiM + cbiO + cbiN (relation type not given).
* Nickel is linked to the complex of cbiQ + cbiM + cbiO (relation type not given).
* Biotin is linked to bioY (relation type not given).
* Biotin is linked to the complex of ecfT + ecfA1 + bioY + ecfA2 (relation type not given).

Genes:
* cysP (BAOM_4368): sulfate transporter subunit [K23163]
* cysU (BAOM_4369): sulfate ABC transporter permease [K02046]
* cysW (BAOM_4370): sulfate ABC transporter permease [K02047]
* cysA (BAOM_4371): sulfate ABC transporter [K02045; EC 7.3.2.3]
* BAOM_1355: nitrate ABC transporter substrate-binding protein [K15553]
* BAOM_1354: ABC transporter permease [K15554]
* BAOM_1353: sugar ABC transporter ATPase [K15555; EC 7.6.2.14]
* modA (BAOM_4327): molybdenum ABC transporter substrate-binding protein [K02020]
* modB (BAOM_4328): molybdenum ABC transporter permease [K02018]
* afuA (BAOM_1285): iron deficiency-induced protein A [K02012]
* afuA (BAOM_2053): iron ABC transporter substrate-binding protein [K02012]
* afuB (BAOM_1286): iron ABC transporter [K02011]
* afuB (BAOM_2051): phosphonate ABC transporter permease [K02011]
* afuC (BAOM_1287): ABC transporter ATP-binding protein [K02010; EC 7.2.2.7]
* BAOM_2052: hypothetical protein [K02010; EC 7.2.2.7]
* proW (BAOM_1833): glycine/betaine-binding protein precursor [K02001, K02002]
* proV (BAOM_1834): glycine betaine ABC transporter ATP-binding protein [K02000; EC 7.6.2.9]
* msmX (BAOM_4329): sugar ABC transporter ATP-binding protein [K10112; EC 7.5.2.-]
* bmpA (BAOM_1724): ABC transporter periplasmic protein/surface lipoprotein [K07335]
* BAOM_1726: branched-chain amino acid ABC transporter permease [K23535]
* BAOM_1727: sugar ABC transporter permease [K23536]
* BAOM_1725: heme ABC transporter ATP-binding protein [K23537]
* rbsB (BAOM_5043): D-ribose transporter subunit RbsB [K10439]
* rbsB (BAOM_1316): D-ribose-binding periplasmic protein [K10439]
* rbsC (BAOM_5044): ribose ABC transporter permease [K10440]
* rbsA (BAOM_5045): D-ribose transporter ATP binding protein [K10441; EC 7.5.2.7]
* rbsD (BAOM_5046): ribose pyranase [K06726; EC 5.4.99.62]
* pstS (BAOM_0671): phosphate ABC transporter substrate-binding protein [K02040]
* pstS (BAOM_3786): phosphate-binding protein [K02040]
* pstC (BAOM_0672): phosphate ABC transporter permease [K02037]
* pstC (BAOM_3785): phosphate ABC transporter permease [K02037]
* pstA (BAOM_0673): phosphate ABC transporter permease [K02038]
* pstA (BAOM_3784): phosphate ABC transporter permease [K02038]
* pstB (BAOM_0674): phosphate transporter ATP-binding protein [K02036; EC 7.3.2.1]
* pstB (BAOM_3783): phosphate ABC transporter ATP-binding protein [K02036; EC 7.3.2.1]
* phnD (BAOM_2885): phosphonate ABC transporter substrate-binding protein [K02044]
* phnE (BAOM_2883): phosphate ABC transporter permease [K02042]
* phnC (BAOM_2884): phosphonate ABC transporter ATPase [K02041; EC 7.3.2.2]
* BAOM_0471: glutamine ABC transporter substrate-binding protein [K10036]
* BAOM_0472: amino acid ABC transporter permease [K10037]
* BAOM_0473: peptide ABC transporter ATP-binding protein [K10038; EC 7.4.2.1]
* BAOM_0271: amino acid ABC transporter substrate-binding protein [K10039]
* BAOM_0269: glutamine ABC transporter permease [K10040]
* BAOM_0270: glutamine ABC transporter permease [K10040]
* BAOM_0273: amino acid ABC transporter ATPase [K10041; EC 7.4.2.1]
* fliY (BAOM_2442): amino acid ABC transporter substrate-binding protein [K02424]
* BAOM_2443: cysteine ABC transporter permease [K10009]
* BAOM_2444: arginine ABC transporter ATP-binding protein [K10010; EC 7.4.2.1]
* BAOM_3638: ABC transporter substrate-binding protein [K23059]
* BAOM_3637: arginine ABC transporter permease [K17077]
* BAOM_3636: peptide ABC transporter ATP-binding protein [K23060; EC 7.4.2.1]
* livK (BAOM_4389): branched-chain amino acid ABC transporter substrate-binding protein [K01999]
* livK (BAOM_1771): ethanolamine utilization protein EutJ [K01999]
* livK (BAOM_2033): ABC transporter permease [K01999]
* livK (BAOM_3919): ethanolamine utilization protein EutJ [K01999]
* livH (BAOM_4388): ABC transporter permease [K01997]
* livH (BAOM_1767): inner-membrane translocator [K01997]
* livH (BAOM_2036): ABC transporter permease [K01997]
* livH (BAOM_3918): ABC transporter permease [K01997]
* livM (BAOM_4387): branched-chain amino acid ABC transporter permease [K01998]
* livM (BAOM_1768): leucine/isoleucine/valine transporter permease subunit [K01998]
* BAOM_2037: hypothetical protein [K01998]
* livM (BAOM_3916): ABC transporter [K01998]
* livG (BAOM_4386): ABC transporter ATP-binding protein [K01995]
* livG (BAOM_1769): branched-chain amino acid ABC transporter ATP-binding protein [K01995]
* BAOM_2034: hypothetical protein [K01995]
* livG (BAOM_3915): branched-chain amino acid ABC transporter ATP-binding protein [K01995]
* livF (BAOM_4385): amino acid ABC transporter ATPase [K01996]
* livF (BAOM_1770): branched-chain amino acid ABC transporter ATP-binding protein [K01996]
* livF (BAOM_2035): branched-chain amino acid ABC transporter ATP-binding protein [K01996]
* livF (BAOM_3914): amino acid ABC transporter ATPase [K01996]
* metQ (BAOM_4508): methionine ABC transporter substrate-binding protein [K02073]
* metQ (BAOM_0953): methionine ABC transporter ATPase [K02073]
* metQ (BAOM_2293): NLPA lipoprotein [K02073]
* metI (BAOM_4509): methionine import system permease MetP [K02072]
* metI (BAOM_0954): methionine ABC transporter permease [K02072]
* metI (BAOM_2299): metal ABC transporter permease [K02072]
* metN (BAOM_4510): methionine ABC transporter ATP-binding protein [K02071]
* metN (BAOM_0955): methionine ABC transporter ATP-binding protein [K02071]
* metN (BAOM_2298): ABC transporter, ATP-binding protein [K02071]
* nikA (BAOM_1203): nickel ABC transporter substrate-binding protein [K15584]
* nikA (BAOM_3205): nickel ABC transporter substrate-binding protein [K15584]
* nikB (BAOM_1204): nickel transporter permease NikB [K15585]
* nikB (BAOM_3204): nickel ABC transporter permease [K15585]
* nikC (BAOM_1205): nickel transporter permease NikC [K15586]
* nikC (BAOM_3203): nickel transporter permease NikC [K15586]
* nikD (BAOM_1206): nickel ABC transporter ATP-binding protein [K15587; EC 7.2.2.11]
* nikE (BAOM_1207): nickel ABC transporter ATP-binding protein [K10824; EC 7.2.2.11]
* nikE (BAOM_3209): nickel ABC transporter ATP-binding protein [K10824; EC 7.2.2.11]
* BAOM_5082: iron ABC transporter permease [K25286]
* BAOM_5083: iron ABC transporter [K23186]
* BAOM_5084: iron ABC transporter [K23187]
* BAOM_5085: iron dicitrate ABC transporter ATP-binding protein [K23188; EC 7.2.2.17, 7.2.2.-]
* znuA (BAOM_4281): metal-binding protein [K09815]
* znuA (BAOM_2085): zinc ABC transporter substrate-binding protein [K09815]
* BAOM_4215: hypothetical protein [K09815]
* znuB (BAOM_3800): metal ABC transporter permease [K09816]
* znuC (BAOM_3801): zinc ABC transporter ATP-binding protein [K09817; EC 7.2.2.20]
* troA (BAOM_4524): manganese transporter [K11707]
* troC (BAOM_4522): manganese ABC transporter [K11708]
* troD (BAOM_4521): iron ABC transporter [K11709]
* troB (BAOM_4523): MntB [K11710; EC 7.2.2.5]
* cbiN (BAOM_4961): cobalt transport protein CbiM [K02009]
* cbiM (BAOM_4960): protein cbiM [K02007]
* cbiQ (BAOM_4962): cobalt ABC transporter permease [K02008]
* cbiO (BAOM_4963): cobalt import ATP-binding protein cbiO 7 [K02006]
* bioY (BAOM_0257): biotin biosynthesis protein BioY [K03523]
* bioY (BAOM_0259): biotin biosynthesis protein BioY [K03523]
* bioY (BAOM_3182): Substrate-specific component BioY of biotin ECF transporter [K03523]
* bioY (BAOM_3466): biotin biosynthesis protein BioY [K03523]
* ecfT (BAOM_0167): cobalt ABC transporter permease [K16785]
* ecfA1 (BAOM_0165): cobalt transporter ATP-binding subunit [K16786; EC 7.-.-.-]
* ecfA2 (BAOM_0166): cobalt transporter ATP-binding subunit [K16787; EC 7.-.-.-]
* tagG (BAOM_4712): teichoic acid ABC transporter permease [K09692]
* tagH (BAOM_4711): teichoic acids export protein ATP-binding subunit [K09693; EC 7.5.2.4]
* BAOM_4402: ABC-transporter transmembrane subunit [K09813]
* BAOM_5087: ABC transporter permease [K09813]
* BAOM_5088: hemin import ATP-binding protein [K09814; EC 7.6.2.-]
* BAOM_4401: ABC transporter [K09814; EC 7.6.2.-]
* BAOM_2392: hypothetical protein [K20460]
* BAOM_2391: hypothetical protein [K20461]
* BAOM_2393: bacitracin ABC transporter ATP-binding protein [K20459]
* BAOM_4539: ABC transporter permease [K19341]
* BAOM_4538: heme ABC transporter ATPase [K19340]
* ftsX (BAOM_4666): cell division protein FtsX [K09811]
* ftsE (BAOM_4667): cell division protein FtsE [K09812]
* BAOM_1430: multidrug ABC transporter permease [K16919]
* BAOM_1429: ABC transporter [K16921]
* abcA (BAOM_0217): multidrug ABC transporter permease [K18104; EC 7.6.2.2]
* BAOM_0611: ABC transporter ATP-binding protein [K18887]
* BAOM_0314: multidrug ABC transporter ATP-binding protein [K18887]
* BAOM_0612: multidrug ABC transporter ATP-binding protein [K18888]
* BAOM_0315: hypothetical protein [K18888]
* BAOM_1944: elongation factor 3 [K18231]
